Threonine and Lysine Metabolism in Chlamydia avium 10DC88
Subsystem of EMBL GEMs Chlamydia avium 10DC88, a genome-scale metabolic model of Chlamydia avium 10DC88. It holds 6 reactions and 2 genes.
The model file names no subsystems; reactions are grouped by the subsystem or pathway that their identifiers have in BiGG, VMH, KEGG or MetaCyc, so a group may be only a fragment of its pathway.

1. Aspartate kinase (ASPK), EC 2.7.2.4
   L-Aspartate + ATP ⇌ 4-Phospho-L-aspartate + ADP  (cytosol)
   Genes: WP_020356383.1

2. Dihydrodipicolinate synthase (DHDPS)
   L-Aspartate 4-semialdehyde + Pyruvate → 2,3-Dihydrodipicolinate + H+ + 2 H2O  (cytosol)

3. Succinyl-diaminopimelate desuccinylase (SDPDS), EC 3.5.1.18
   H2O + N-Succinyl-LL-2,6-diaminoheptanedioate → LL-2,6-Diaminoheptanedioate + Succinate  (cytosol)

4. Diaminopimelate epimerase (DAPE), EC 5.1.1.7
   LL-2,6-Diaminoheptanedioate ⇌ Meso-2,6-Diaminoheptanedioate  (cytosol)
   Genes: WP_038500005.1

5. Succinyldiaminopimelate transaminase (SDPTA), EC 2.6.1.17
   2-Oxoglutarate + N-Succinyl-LL-2,6-diaminoheptanedioate ⇌ L-Glutamate + N-Succinyl-2-L-amino-6-oxoheptanedioate  (cytosol)

6. Tetrahydrodipicolinate succinylase (THDPS), EC 2.3.1.117
   H2O + Succinyl-CoA + 2,3,4,5-Tetrahydrodipicolinate → CoA + N-Succinyl-2-L-amino-6-oxoheptanedioate  (cytosol)

Genes: WP_020356383.1, WP_038500005.1